Organism: Ketogulonicigenium vulgare WSH-001. Proteins placed by automatic annotation (unreviewed entries).

Sub-pathway: D-ribose 5-phosphate from D-ribulose 5-phosphate (non-oxidative stage)
Step 1 of 1: ribose-5-phosphate isomerase (EC 5.3.1.6). Genes: rpiA (KVU_0356, F9Y9U3)
  aldehydo-D-ribose 5-phosphate = D-ribulose 5-phosphate [RHEA:14657]

Sub-pathway: D-glyceraldehyde 3-phosphate and beta-D-fructose 6-phosphate from D-ribose 5-phosphate and D-xylulose 5-phosphate (non-oxidative stage)
Step 2 of 3: transaldolase (EC 2.2.1.2). Genes: tal (KVU_1236, F9Y7E7)
  D-sedoheptulose 7-phosphate + D-glyceraldehyde 3-phosphate = D-erythrose 4-phosphate + beta-D-fructose 6-phosphate [RHEA:17053]

Sub-pathway: D-ribulose 5-phosphate from D-glucose 6-phosphate (oxidative stage)
Step 1 of 3: glucose-6-phosphate dehydrogenase (NADP(+)) (EC 1.1.1.49); glucose-6-phosphate dehydrogenase [NAD(P)(+)] (EC 1.1.1.363). Genes: zwf (KVU_1124, F9Y6U6)
  D-glucose 6-phosphate + NADP(+) = 6-phospho-D-glucono-1,5-lactone + NADPH + H(+) [RHEA:15841]
Step 2 of 3: 6-phosphogluconolactonase (EC 3.1.1.31). Genes: pgl (KVU_1123, F9Y6U5)
  6-phospho-D-glucono-1,5-lactone + H2O = 6-phospho-D-gluconate + H(+) [RHEA:12556]
Step 3 of 3: phosphogluconate dehydrogenase (NADP(+)-dependent, decarboxylating) (EC 1.1.1.44). Genes: gntZ (KVU_0365, F9Y9V2)
  6-phospho-D-gluconate + NADP(+) = D-ribulose 5-phosphate + CO2 + NADPH [RHEA:10116]

Pathway: pentose phosphate pathway (carbohydrate degradation) in Ketogulonicigenium vulgare WSH-001.
